Vesicle trafficking > anterograde trafficking > Coat protein II (COPII) coatomer machinery > coat protein recruiting > small GTPase (Sar1)
Cucumis sativus, MapMan bin assignment (MapMan store resource 536)

Identifier: 22.1.1.2.1
Parent bin: Vesicle trafficking > anterograde trafficking > Coat protein II (COPII) coatomer machinery > coat protein recruiting

Genes assigned to this bin (4):
- csav3_2g006970
- csav3_4g001160
- csav3_6g022460
- csav3_7g029920
